Protein modification > glycosylation > N-linked glycosylation > complex N-glycan maturation > class-II glucosidase II heterodimer > subunit beta
Oryza alta, MapMan bin assignment (PLAZA 5.0)

Identifier: 18.1.1.6.2.2
Parent bin: Protein modification > glycosylation > N-linked glycosylation > complex N-glycan maturation > class-II glucosidase II heterodimer

Genes assigned to this bin (2):
- GWHGAZTO040115
- GWHGAZTO054453
